Organism: Aequorivita sublithincola DSM 14238, genome GCF_000265385.1 (Bacteroidota); 16 of 20 orthologous groups of one pathway present.

- PurF, Glutamine phosphoribosylpyrophosphate amidotransferase (COG0034; EC 2.4.2.14): AEQSU_RS05310 (WP_014781829.1, 632 aa)
  5-phospho-beta-D-ribosylamine + L-glutamate + diphosphate = 5-phospho-alpha-D-ribose 1-diphosphate + L-glutamine + H2O
- PurD, Phosphoribosylamine-glycine ligase (COG0151; EC 6.3.4.13): AEQSU_RS05890 (WP_014781944.1, 423 aa)
  5-phospho-beta-D-ribosylamine + glycine + ATP = N(1)-(5-phospho-beta-D-ribosyl)glycinamide + ADP + phosphate + H(+)
- PurN, Folate-dependent phosphoribosylglycinamide formyltransferase (COG0299; EC 2.1.2.2): AEQSU_RS05325 (WP_014781832.1, 190 aa)
  N(1)-(5-phospho-beta-D-ribosyl)glycinamide + (6R)-10-formyltetrahydrofolate = N(2)-formyl-N(1)-(5-phospho-beta-D-ribosyl)glycinamide + (6S)-5,6,7,8-tetrahydrofolate + H(+)
- PurT, Formate-dependent phosphoribosylglycinamide formyltransferase (COG0027; EC 2.1.2.-): AEQSU_RS02540 (WP_014781291.1, 388 aa)
- PurL1, Phosphoribosylformylglycinamidine (FGAM) synthase, synthetase domain (COG0046; EC 6.3.5.3): AEQSU_RS14950 (WP_014783709.1, 1248 aa)
  N(2)-formyl-N(1)-(5-phospho-beta-D-ribosyl)glycinamide + L-glutamine + ATP + H2O = 2-formamido-N(1)-(5-O-phospho-beta-D-ribosyl)acetamidine + L-glutamate + ADP + phosphate + H(+)
- PurL2, Phosphoribosylformylglycinamidine (FGAM) synthase, glutamine amidotransferase domain (COG0047; EC 6.3.5.3): AEQSU_RS14950 (WP_014783709.1, 1248 aa)
  N(2)-formyl-N(1)-(5-phospho-beta-D-ribosyl)glycinamide + L-glutamine + ATP + H2O = 2-formamido-N(1)-(5-O-phospho-beta-D-ribosyl)acetamidine + L-glutamate + ADP + phosphate + H(+)
- PurM, Phosphoribosylaminoimidazole (AIR) synthetase (COG0150; EC 6.3.3.1): AEQSU_RS01970 (WP_014781174.1, 392 aa)
  2-formamido-N(1)-(5-O-phospho-beta-D-ribosyl)acetamidine + ATP = 5-amino-1-(5-phospho-beta-D-ribosyl)imidazole + ADP + phosphate + H(+)
- PurK, Phosphoribosylaminoimidazole carboxylase (NCAIR synthetase) (COG0026; EC 6.3.4.18): AEQSU_RS08650 (WP_014782482.1, 384 aa)
  5-amino-1-(5-phospho-beta-D-ribosyl)imidazole + hydrogencarbonate + ATP = 5-carboxyamino-1-(5-phospho-D-ribosyl)imidazole + ADP + phosphate + 2 H(+)
- PurE, Phosphoribosylcarboxyaminoimidazole (NCAIR) mutase (COG0041; EC 5.4.99.18): AEQSU_RS08640 (WP_014782480.1, 163 aa)
  5-carboxyamino-1-(5-phospho-D-ribosyl)imidazole + H(+) = 5-amino-1-(5-phospho-D-ribosyl)imidazole-4-carboxylate
- PurC, Phosphoribosylaminoimidazole-succinocarboxamide (SAICAR) synthase (COG0152; EC 6.3.2.6): AEQSU_RS14175 (WP_014783559.1, 319 aa)
  5-amino-1-(5-phospho-D-ribosyl)imidazole-4-carboxylate + L-aspartate + ATP = (2S)-2-[5-amino-1-(5-phospho-beta-D-ribosyl)imidazole-4-carboxamido]succinate + ADP + phosphate + 2 H(+)
- PurB, Adenylosuccinate lyase (COG0015; EC 4.3.2.2): AEQSU_RS12120 (WP_014783154.1, 447 aa)
  (1) N(6)-(1,2-dicarboxyethyl)-AMP = fumarate + AMP. (2) (2S)-2-[5-amino-1-(5-phospho-beta-D-ribosyl)imidazole-4-carboxamido]succinate = 5-amino-1-(5-phospho-beta-D-ribosyl)imidazole-4-carboxamide + fumarate
- PurH, Phosphoribosylaminoimidazolecarboxamide formyltransferase (AICAR transformylase) (COG0138; EC 2.1.2.3): AEQSU_RS02720 (WP_014781327.1, 510 aa)
  (6R)-10-formyltetrahydrofolate + 5-amino-1-(5-phospho-beta-D-ribosyl)imidazole-4-carboxamide = 5-formamido-1-(5-phospho-D-ribosyl)imidazole-4-carboxamide + (6S)-5,6,7,8-tetrahydrofolate
- PurA, Adenylosuccinate synthase (COG0104; EC 6.3.4.4): AEQSU_RS11345 (WP_014783007.1, 424 aa)
  IMP + L-aspartate + GTP = N(6)-(1,2-dicarboxyethyl)-AMP + GDP + phosphate + 2 H(+)
- GuaB, IMP dehydrogenase/GMP reductase (COG0516; EC 1.1.1.205): AEQSU_RS01500 (WP_014781081.1, 490 aa)
  IMP + NAD(+) + H2O = XMP + NADH + H(+)
- GuaA1, GMP synthase, glutamine amidotransferase domain (COG0518; EC 6.3.5.2): AEQSU_RS00195 (WP_014780830.1, 509 aa)
  XMP + L-glutamine + ATP + H2O = GMP + L-glutamate + AMP + diphosphate + 2 H(+)
- GuaA2, GMP synthase, PP-ATPase domain/subunit (COG0519; EC 6.3.5.2): AEQSU_RS00195 (WP_014780830.1, 509 aa)
  XMP + L-glutamine + ATP + H2O = GMP + L-glutamate + AMP + diphosphate + 2 H(+)
Not found in this genome: PurU (COG0788), PurS (COG1828), PurP (COG1759), PurO (COG3363)

Pathway or system: Purine biosynthesis.
